Glycine biosynthesis in Pseudomonas wadenswilerensis

Class: Amino-acid biosynthesis. Proteins placed by automatic annotation (unreviewed entries).

Sub-pathway: glycine from L-serine
Step 1 of 1: glycine hydroxymethyltransferase (EC 2.1.2.1). Genes: glyA3 (CCOS864_00516, A0A380SSZ4), glyA2 (CCOS864_04817, A0A380T682)
  (6R)-5,10-methylene-5,6,7,8-tetrahydrofolate + glycine + H2O = (6S)-5,6,7,8-tetrahydrofolate + L-serine [RHEA:15481]
